L-isoleucine biosynthesis in Sandarakinorhabdus fusca

Class: Amino-acid biosynthesis. Proteins placed by automatic annotation (unreviewed entries).

Sub-pathway: L-isoleucine from 2-oxobutanoate
Step 1 of 4: acetolactate synthase (EC 2.2.1.6). Genes: ilvN (F3168_11775, A0A7C9GQS7), F3168_11785 (A0A7C9GW33)
  2 pyruvate + H(+) = (2S)-2-acetolactate + CO2 [RHEA:25249]
Step 2 of 4: ketol-acid reductoisomerase (NADP(+)) (EC 1.1.1.86); ketol-acid reductoisomerase [NAD(P)(+)] (EC 1.1.1.383). Genes: ilvC (F3168_11770, A0A7C9GQ18)
  (2R)-2,3-dihydroxy-3-methylbutanoate + NADP(+) = (2S)-2-acetolactate + NADPH + H(+) [RHEA:22068]
  (2R,3R)-2,3-dihydroxy-3-methylpentanoate + NADP(+) = (S)-2-ethyl-2-hydroxy-3-oxobutanoate + NADPH + H(+) [RHEA:13493]
Step 3 of 4: dihydroxy-acid dehydratase (EC 4.2.1.9). Genes: ilvD (F3168_01850, A0A7C9LEK6)
  (2R)-2,3-dihydroxy-3-methylbutanoate = 3-methyl-2-oxobutanoate + H2O [RHEA:24809]
  (2R,3R)-2,3-dihydroxy-3-methylpentanoate = (S)-3-methyl-2-oxopentanoate + H2O [RHEA:27694]
Step 4 of 4: branched-chain-amino-acid transaminase (EC 2.6.1.42). Genes: ilvE (F3168_14820, A0A7C9KY58)
  L-valine + 2-oxoglutarate = 3-methyl-2-oxobutanoate + L-glutamate [RHEA:24813]
  L-leucine + 2-oxoglutarate = 4-methyl-2-oxopentanoate + L-glutamate [RHEA:18321]
  L-isoleucine + 2-oxoglutarate = (S)-3-methyl-2-oxopentanoate + L-glutamate [RHEA:24801]
